Organism: Sinorhizobium mexicanum. Proteins placed by automatic annotation (unreviewed entries).

Other members. Genes: efp (FKV68_01715, A0A859QES5)

Pathway: polypeptide chain elongation (protein biosynthesis) in Sinorhizobium mexicanum.
